Pseudoxanthomonas sp. UC29_72

Carbohydrate-active enzymes of this genome, by CAZy family (locus or protein name [GenBank protein]).
Taxonomy ID: 3350176
Lineage: cellular organisms; Bacteria; Pseudomonadati; Pseudomonadota; Gammaproteobacteria; Lysobacterales; Lysobacteraceae; Pseudoxanthomonas; unclassified Pseudoxanthomonas
Glycoside Hydrolases (GH) in 46 proteins; GlycosylTransferases (GT) in 35 proteins; Carbohydrate Esterases (CE) in 3 proteins; Carbohydrate-Binding Modules (CBM) in 13 proteins

GH2 (2): ACFJI1_02185 [XHS32587.1]; ACFJI1_06955 (GalA) [XHS33410.1]
GH3 (3): ACFJI1_07890 [XHS33569.1]; ACFJI1_00280 (BglX) [XHS32258.1]; ACFJI1_08565 [XHS33679.1]
GH5 (3): ACFJI1_01270 [XHS32429.1]; ACFJI1_01265 [XHS33888.1]; ACFJI1_03175 [XHS32768.1]
GH5+CBM6 (1): ACFJI1_15855 [XHS31644.1]
GH13 (3): ACFJI1_17055 (TreY) [XHS31857.1]; ACFJI1_11985 [XHS30985.1]; ACFJI1_11975 [XHS30983.1]
GH15 (3): ACFJI1_02890 [XHS32714.1]; ACFJI1_12115 [XHS31010.1]; ACFJI1_01205 [XHS32417.1]
GH16 (1): ACFJI1_15865 [XHS31646.1]
GH18 (1): ACFJI1_19045 [XHS32193.1]
GH20 (2): ACFJI1_02170 [XHS32584.1]; ACFJI1_17565 [XHS31946.1]
GH23 (1): ACFJI1_17015 [XHS31849.1]
GH27 (1): ACFJI1_04920 [XHS33069.1]
GH30 (2): ACFJI1_00925 [XHS32366.1]; ACFJI1_12035 [XHS30994.1]
GH31+CBM32+CBM51 (1): ACFJI1_01915 [XHS33897.1]
GH36 (1): ACFJI1_04945 [XHS33074.1]
GH43 (1): ACFJI1_12365 [XHS31049.1]
GH43+CBM32 (1): ACFJI1_01470 [XHS32466.1]
GH73 (1): ACFJI1_04215 (FlgJ) [XHS32952.1]
GH77 (1): ACFJI1_17060 [XHS31858.1]
GH92 (3): ACFJI1_11775 [XHS33989.1]; ACFJI1_15280 [XHS31551.1]; ACFJI1_02320 [XHS32609.1]
GH103 (1): ACFJI1_04330 (MltB) [XHS32974.1]
GH109 (1): ACFJI1_01905 [XHS32538.1]
GH144 (1): ACFJI1_11645 [XHS33986.1]
GH148 (1): ACFJI1_03645 [XHS32851.1]
GH158 (1): ACFJI1_15830 [XHS31640.1]
GH186 (1): ACFJI1_18735 [XHS32139.1]
GHnc (2): ACFJI1_06260 [XHS33305.1]; ACFJI1_16705 [XHS31797.1]
GT2 (10): ACFJI1_02645 [XHS32670.1]; ACFJI1_15535 (MdoH) [XHS31590.1]; ACFJI1_09060 [XHS33755.1]; ACFJI1_03630 [XHS32848.1]; ACFJI1_03610 [XHS32844.1]; ACFJI1_02965 [XHS32728.1]; ACFJI1_17690 [XHS31966.1]; ACFJI1_15580 [XHS31595.1]; ACFJI1_04290 [XHS32966.1]; ACFJI1_06305 [XHS33313.1]
GT4 (5): ACFJI1_03625 (fragment) [XHS32847.1]; ACFJI1_03655 [XHS32853.1]; ACFJI1_14955 [XHS31495.1]; ACFJI1_06350 [XHS33320.1]; ACFJI1_03290 [XHS32788.1]
GT5 (1): ACFJI1_17075 (GlgA) [XHS31861.1]
GT9 (1): ACFJI1_06525 [XHS33342.1]
GT19 (1): ACFJI1_12310 (LpxB) [XHS31041.1]
GT20 (1): ACFJI1_05050 (GgpS) [XHS33923.1]
GT26 (1): ACFJI1_13470 [XHS31236.1]
GT30 (1): ACFJI1_14930 (WaaA) [XHS31490.1]
GT51 (4): ACFJI1_11530 (PbpC) [XHS30910.1]; ACFJI1_14135 (MtgA) [XHS34020.1]; ACFJI1_14475 (MrcB) [XHS31414.1]; ACFJI1_14105 [XHS31347.1]
GT70 (2): ACFJI1_15015 [XHS31505.1]; ACFJI1_13475 [XHS31237.1]
GT84 (1): ACFJI1_07610 [XHS33523.1]
GT84+GH189+GH94 (1): ACFJI1_05910 [XHS33244.1]
GT94 (1): ACFJI1_13485 [XHS31238.1]
GT119 (1): ACFJI1_04325 (RodA) [XHS32973.1]
GT121 (2): ACFJI1_14950 [XHS31494.1]; ACFJI1_15585 [XHS31596.1]
GTnc (2): ACFJI1_05335 [XHS33140.1]; ACFJI1_03605 [XHS32843.1]
CE4 (1): ACFJI1_09150 (PuuE) [XHS33770.1]
CE9 (1): ACFJI1_17530 (NagA) [XHS31940.1]
CE11 (1): ACFJI1_03925 (LpxC) [XHS32902.1]
CBM5+GH18 (1): ACFJI1_09140 (fragment) [XHS33768.1]
CBM32 (2): ACFJI1_02620 [XHS33903.1]; ACFJI1_14370 [XHS31395.1]
CBM48+GH13 (3): ACFJI1_17045 (GlgX) [XHS31855.1]; ACFJI1_17070 (GlgB) [XHS31860.1]; ACFJI1_17065 (TreZ) [XHS31859.1]
CBM50 (2): ACFJI1_15610 [XHS31600.1]; ACFJI1_12160 [XHS31018.1]
CBM51 (1): ACFJI1_04915 [XHS33922.1]